Target: Eya3
Organism: Mus musculus (translated from human by orthology)
Identifier: P97480
Protein name: Protein phosphatase EYA3

Regulation collected from pathway and interaction resources:
Phosphorylation at Thr206 by Cdk2 [PhosphoSite]
Phosphorylation at Ser375 by Src [PhosphoSite]